DNA replication in Salipiger abyssi

Class: Genetic information processing. Proteins placed by automatic annotation (unreviewed entries).

Member: ribonucleoside-diphosphate reductase (EC 1.17.4.1). Genes: Ga0080574_TMP3724 (A0A1P8UXD5), Ga0080574_TMP3723 (A0A1P8UXE6)
  a 2'-deoxyribonucleoside 5'-diphosphate + [thioredoxin]-disulfide + H2O = a ribonucleoside 5'-diphosphate + [thioredoxin]-dithiol [RHEA:23252]
